Organism: Chlamydomonas reinhardtii
Source: MapMan bin assignment (PLAZA 5.0)

N-acetylglutamate synthase (1):
- CHLRE_02g144800v5 (uncharacterized protein)

N-acetylglutamate kinase (1):
- CHLRE_01g015000v5 (uncharacterized protein)

N-acetylglutamate-5-phosphate reductase (1):
CHLRE_03g146187v5

N2-acetylornithine aminotransferase (1):
CHLRE_06g278163v5

Acetyltransferase (1):
- CHLRE_16g694850v5 (uncharacterized protein)

N2-acetylornithine deacetylase (1):
- CHLRE_02g105500v5 (uncharacterized protein)

MapMan bin: Amino acid metabolism > biosynthesis > glutamate family > glutamate-derived amino acids > ornithine
Identifier: 4.1.1.1.1
Parent bin: Amino acid metabolism > biosynthesis > glutamate family > glutamate-derived amino acids
Child terms with annotated genes: Amino acid metabolism > biosynthesis > glutamate family > glutamate-derived amino acids > ornithine > N-acetylglutamate synthase (1); Amino acid metabolism > biosynthesis > glutamate family > glutamate-derived amino acids > ornithine > N-acetylglutamate kinase (1); Amino acid metabolism > biosynthesis > glutamate family > glutamate-derived amino acids > ornithine > N-acetylglutamate-5-phosphate reductase (1); Amino acid metabolism > biosynthesis > glutamate family > glutamate-derived amino acids > ornithine > N2-acetylornithine aminotransferase (1); Amino acid metabolism > biosynthesis > glutamate family > glutamate-derived amino acids > ornithine > N2-acetylornithine:glutamate acetyltransferase (1); Amino acid metabolism > biosynthesis > glutamate family > glutamate-derived amino acids > ornithine > N2-acetylornithine deacetylase (1)
